A KEGG organism pathway
Organism: Burkholderia plantarii ATCC 43733 (Prokaryotes > Bacteria > Betaproteobacteria > Burkholderia)
Projected from a reference pathway through KEGG orthologs, so not all of it need apply to this organism.

Interactions and regulation (reference wiring, genes placed by orthology):
* bpln_1g25570 [iscS]/bpln_2g20880 [iscS] activates bpln_2g21690 [TST].
* bpln_1g25570 [iscS]/bpln_2g20880 [iscS] activates bpln_1g15040 [tusA].
* bpln_1g21890 [moaD] binds bpln_1g32570 [moeB].
* bpln_1g21890 [moaD] activates bpln_1g21880 [MOCS2B].
* bpln_1g25570 [iscS]/bpln_2g20880 [iscS] activates bpln_1g32570 [moeB].

Genes:
* bpln_1g25570: Cysteine desulfurase IscS [K04487; EC 2.8.1.7]
* bpln_2g20880: class V aminotransferase [K04487; EC 2.8.1.7]
* bpln_2g21690: Rhodanese domain-containing protein [K01011; EC 2.8.1.1, 2.8.1.2]
* bpln_1g15040: SirA-like protein [K04085; EC 2.8.1.-]
* bpln_1g05600: tRNA-specific 2-thiouridylase MnmA [K00566; EC 2.8.1.13]
* bpln_1g21880: Molybdopterin biosynthesis MoaE [K03635; EC 2.8.1.12]
* bpln_1g09340: Molybdenum cofactor biosynthesis protein A [K03639; EC 4.1.99.22]
* bpln_1g21890: Molybdopterin converting factor subunit 1 [K03636]
* bpln_1g32570: HesA/MoeB/ThiF family protein [K21029; EC 2.7.7.80]
* bpln_1g30330: molybdenum cofactor biosynthesis protein MoaC [K03637; EC 4.6.1.17]
* bpln_1g09060: Molybdenum cofactor biosynthesis protein [K03831; EC 2.7.7.75]
* bpln_1g03060: sulfur transfer protein involved in thiamine biosynthesis [K03154]

This pathway is Sulfur relay system - Burkholderia plantarii ATCC 43733.
KEGG pathway bpla04122
Class: Genetic Information Processing > Folding, sorting and degradation
